Organism: Lotus japonicus
Source: PlantRegMap
Method: promoter motif matches that lie in conserved elements or pass the FunTFBS conservation filter

Targets with a functional binding site (FunTFBS) (10):
Lj0g3v0017479, Lj0g3v0037219, Lj0g3v0050069, Lj1g3v4058790, Lj1g3v4848440, Lj2g3v2001780, Lj4g3v1273470, Lj5g3v0091550, Lj6g3v1887740, Lj6g3v1949700

Targets with a motif in a conserved element (123):
Lj4g3v0211250, Lj0g3v0236829, Lj0g3v0312129, Lj0g3v0337139, Lj0g3v0028809, Lj0g3v0028679, Lj6g3v0919970, Lj4g3v2860640, Lj4g3v1289550, Ljchlorog3v0013580, Lj0g3v0354249, Lj0g3v0359749, Lj0g3v0307869, Ljchlorog3v0013620, Lj0g3v0304949, Lj4g3v0213360, Lj0g3v0295899, Lj0g3v0307859, Ljchlorog3v0010790, Lj0g3v0335569, Lj0g3v0160239, Lj4g3v2468440, Ljchlorog3v0013030, Lj5g3v2029570, Lj0g3v0161569,
Lj0g3v0303589, Lj5g3v0657090, Lj1g3v3444010, Ljchlorog3v0013070, Lj0g3v0051179, Lj0g3v0051169, Lj0g3v0350029, Lj1g3v4753050, Lj2g3v2925150, Lj5g3v0855750, Lj0g3v0096099, Lj0g3v0363399, Lj5g3v0855810, Lj0g3v0256799, Lj4g3v0213510, Lj0g3v0160249, Lj0g3v0140379, Lj2g3v3260060, Lj6g3v0963650, Lj1g3v2140900, Lj0g3v0256779, Lj0g3v0016519, Lj0g3v0028879, Lj0g3v0214899, Lj6g3v2044540,
Lj1g3v4753030, Lj0g3v0330509, Lj4g3v0213480, Lj4g3v3113490, Lj0g3v0333489, Lj0g3v0295759, Lj4g3v2731570.2, Lj0g3v0324829, Ljchlorog3v0010800, Lj2g3v1659240, Lj0g3v0170729, Lj0g3v0295489, Lj4g3v0213420, Lj0g3v0312089, Lj0g3v0302149, Lj0g3v0312139, Lj0g3v0351329, Lj1g3v4591110, Lj6g3v0962730, Ljchlorog3v0013630, Lj0g3v0224249, Lj0g3v0311989, Lj4g3v2604510, Lj0g3v0351149, Lj2g3v1717660,
Lj0g3v0059359, Ljchlorog3v0013090, Ljchlorog3v0013020, Lj5g3v0657060, Lj0g3v0239569, Lj1g3v4372190, Lj0g3v0327729, Lj3g3v3338540, Lj0g3v0161579, Lj4g3v0213390, Lj4g3v0213440, Lj0g3v0316889, Lj0g3v0028839, Lj0g3v0312249, Lj4g3v2551480, Ljchlorog3v0012970, Lj1g3v4753080, Lj0g3v0348249, Lj1g3v4753020, Lj6g3v1946420, Lj2g3v1455060, Lj0g3v0330499, Lj0g3v0096119, Lj0g3v0289469, Lj0g3v0292309,
Lj0g3v0051109, Lj0g3v0328689, Lj0g3v0320189, Lj4g3v2263970, Lj0g3v0334199, Lj0g3v0334319, Lj0g3v0308409, Lj5g3v0855780, Lj0g3v0296419, Lj0g3v0051129, Lj0g3v0292529, Lj4g3v0213500, Lj0g3v0028739, Lj0g3v0028799, Lj2g3v1010180, Lj1g3v0099440, Lj3g3v3338550, Lj6g3v1585630, Lj5g3v1514670, Lj0g3v0022579, Lj5g3v1014700, Lj5g3v0855760, Lj0g3v0352269

Regulon: Lj5g3v2179600 targets
